Peptidoglycan biosynthesis in Peteryoungia glycinendophytica

Class: Cell wall biogenesis. Proteins placed by automatic annotation (unreviewed entries).

Member: D-alanine--D-alanine ligase (EC 6.3.2.4). Genes: ddl (FJQ55_11825, A0A504UA65)
  2 D-alanine + ATP = D-alanyl-D-alanine + ADP + phosphate + H(+) [RHEA:11224]
Member: UDP-N-acetylmuramate dehydrogenase (EC 1.3.1.98). Genes: murB (FJQ55_11835, A0A504UAD1)
  UDP-N-acetyl-alpha-D-muramate + NADP(+) = UDP-N-acetyl-3-O-(1-carboxyvinyl)-alpha-D-glucosamine + NADPH + H(+) [RHEA:12248]
Member: glutamate racemase (EC 5.1.1.3). Genes: murI (FJQ55_10940, A0A504U9V4)
  L-glutamate = D-glutamate [RHEA:12813]
Member: UDP-N-acetylmuramoyl-L-alanine--D-glutamate ligase (EC 6.3.2.9). Genes: murD (FJQ55_11855, A0A504V2G4)
  UDP-N-acetyl-alpha-D-muramoyl-L-alanine + D-glutamate + ATP = UDP-N-acetyl-alpha-D-muramoyl-L-alanyl-D-glutamate + ADP + phosphate + H(+) [RHEA:16429]
Member: UDP-N-acetylglucosamine 1-carboxyvinyltransferase (EC 2.5.1.7). Genes: murA (FJQ55_02630, A0A504UXB0)
  phosphoenolpyruvate + UDP-N-acetyl-alpha-D-glucosamine = UDP-N-acetyl-3-O-(1-carboxyvinyl)-alpha-D-glucosamine + phosphate [RHEA:18681]
Member: UDP-N-acetylmuramate--L-alanine ligase (EC 6.3.2.8). Genes: murC (FJQ55_11840, A0A504UEE9)
  UDP-N-acetyl-alpha-D-muramate + L-alanine + ATP = UDP-N-acetyl-alpha-D-muramoyl-L-alanine + ADP + phosphate + H(+) [RHEA:23372]
Member: UDP-N-acetylmuramoyl-L-alanyl-D-glutamate--2,6-diaminopimelate ligase (EC 6.3.2.13). Genes: murE (FJQ55_11870, A0A504URQ0)
  UDP-N-acetyl-alpha-D-muramoyl-L-alanyl-D-glutamate + meso-2,6-diaminopimelate + ATP = UDP-N-acetyl-alpha-D-muramoyl-L-alanyl-gamma-D-glutamyl-meso-2,6-diaminopimelate + ADP + phosphate + H(+) [RHEA:23676]
Member: peptidoglycan glycosyltransferase (EC 2.4.99.28). Genes: pbpC (FJQ55_20660, A0A504U4W2), FJQ55_06025 (A0A504U5W8), FJQ55_00385 (A0A504U7F7), mtgA (FJQ55_15910, A0A504UC05), FJQ55_08040 (A0A504UC72)
  [GlcNAc-(1->4)-Mur2Ac(oyl-L-Ala-gamma-D-Glu-L-Lys-D-Ala-D-Ala)](n)-di-trans,octa-cis-undecaprenyl diphosphate + beta-D-GlcNAc-(1->4)-Mur2Ac(oyl-L-Ala-gamma-D-Glu-L-Lys-D-Ala-D-Ala)-di-trans,octa-cis-undecaprenyl diphosphate = [GlcNAc-(1->4)-Mur2Ac(oyl-L-Ala-gamma-D-Glu-L-Lys-D-Ala-D-Ala)](n+1)-di-trans,octa-cis-undecaprenyl diphosphate + di-trans,octa-cis-undecaprenyl diphosphate + H(+) [RHEA:23708]
Member: UDP-N-acetylmuramoyl-tripeptide--D-alanyl-D-alanine ligase (EC 6.3.2.10). Genes: murF (FJQ55_11865, A0A504UL79)
  D-alanyl-D-alanine + UDP-N-acetyl-alpha-D-muramoyl-L-alanyl-gamma-D-glutamyl-meso-2,6-diaminopimelate + ATP = UDP-N-acetyl-alpha-D-muramoyl-L-alanyl-gamma-D-glutamyl-meso-2,6-diaminopimeloyl-D-alanyl-D-alanine + ADP + phosphate + H(+) [RHEA:28374]
Member: phospho-N-acetylmuramoyl-pentapeptide-transferase (EC 2.7.8.13). Genes: mraY (FJQ55_11860, A0A504U8F1)
  UDP-N-acetyl-alpha-D-muramoyl-L-alanyl-gamma-D-glutamyl-meso-2,6-diaminopimeloyl-D-alanyl-D-alanine + di-trans,octa-cis-undecaprenyl phosphate = di-trans,octa-cis-undecaprenyl diphospho-N-acetyl-alpha-D-muramoyl-L-alanyl-D-glutamyl-meso-2,6-diaminopimeloyl-D-alanyl-D-alanine + UMP [RHEA:28386]
Member: undecaprenyldiphospho-muramoylpentapeptide beta-N-acetylglucosaminyltransferase (EC 2.4.1.227). Genes: murG (FJQ55_11845, A0A504UXH8)
  di-trans,octa-cis-undecaprenyl diphospho-N-acetyl-alpha-D-muramoyl-L-alanyl-D-glutamyl-meso-2,6-diaminopimeloyl-D-alanyl-D-alanine + UDP-N-acetyl-alpha-D-glucosamine = di-trans,octa-cis-undecaprenyl diphospho-[N-acetyl-alpha-D-glucosaminyl-(1->4)]-N-acetyl-alpha-D-muramoyl-L-alanyl-D-glutamyl-meso-2,6-diaminopimeloyl-D-alanyl-D-alanine + UDP + H(+) [RHEA:31227]
Other members. Genes: FJQ55_03965 (A0A504U4Y4), FJQ55_05365 (A0A504U5L2), FJQ55_03960 (A0A504U956), FJQ55_17075 (A0A504U9J9), FJQ55_16400 (A0A504U9M6), FJQ55_10655 (A0A504U9Q9), FJQ55_10055 (A0A504UA40), FJQ55_06410 (A0A504UA78), FJQ55_15245 (A0A504UBK4), FJQ55_12025 (A0A504UGC8), murJ (FJQ55_01770, A0A504USC8), FJQ55_07345 (A0A504UV73), FJQ55_11175 (A0A504UX61), FJQ55_03570 (A0A504UY10), FJQ55_05360 (A0A504UYY1), FJQ55_07790 (A0A504V004)
